Organism: Dacryopinax primogenitus. Proteins placed by automatic annotation (unreviewed entries).

Sub-pathway: sulfite from sulfate
Step 1 of 3: sulfate adenylyltransferase (EC 2.7.7.4); adenylyl-sulfate kinase (EC 2.7.1.25). Genes: MET3 (DACRYDRAFT_114507, M5G7C7)
  sulfate + ATP + H(+) = adenosine 5'-phosphosulfate + diphosphate [RHEA:18133]
  adenosine 5'-phosphosulfate + ATP = 3'-phosphoadenylyl sulfate + ADP + H(+) [RHEA:24152]
Step 2 of 3: adenylyl-sulfate kinase (EC 2.7.1.25). Genes: DACRYDRAFT_87394 (M5GCW8)
  adenosine 5'-phosphosulfate + ATP = 3'-phosphoadenylyl sulfate + ADP + H(+) [RHEA:24152]

Pathway: hydrogen sulfide biosynthesis (sulfur metabolism) in Dacryopinax primogenitus.
